A KEGG organism pathway
Organism: Erigeron canadensis (horseweed) (Eukaryotes > Plants > Eudicots > Daisy family)
The steps and any description are KEGG's general ones. This genome's genes are matched to them by orthology.

Reaction sequence 1
Step 1: Pyruvate => (S)-2-Acetolactate. (S)-2-Acetolactate + CO2 <=> 2 Pyruvate (R00226, EC 2.2.1.6). Catalysed by acetolactate synthase I/II/III large subunit: 122586589; acetolactate synthase I/III small subunit: 122603719, 122603840.
Step 2: (S)-2-Acetolactate <=> 3-Hydroxy-3-methyl-2-oxobutanoic acid (R05071, EC 1.1.1.86). Catalysed by ketol-acid reductoisomerase: 122578356, 122593274, 122595528.
Step 3: 3-Hydroxy-3-methyl-2-oxobutanoic acid <=> (R)-2,3-Dihydroxy-3-methylbutanoate. (R)-2,3-Dihydroxy-3-methylbutanoate + NADP+ <=> 3-Hydroxy-3-methyl-2-oxobutanoic acid + NADPH + H+ (R04440, EC 1.1.1.86). Catalysed by ketol-acid reductoisomerase: 122578356, 122593274, 122595528.
Alternative to steps 2-3: (S)-2-Acetolactate => (R)-2,3-Dihydroxy-3-methylbutanoate. (R)-2,3-Dihydroxy-3-methylbutanoate + NADP+ <=> (S)-2-Acetolactate + NADPH + H+ (R04439, EC 1.1.1.86). Catalysed by ketol-acid reductoisomerase: 122578356, 122593274, 122595528.
Step 4: (R)-2,3-Dihydroxy-3-methylbutanoate => 3-Methyl-2-oxobutanoic acid. (R)-2,3-Dihydroxy-3-methylbutanoate <=> 3-Methyl-2-oxobutanoic acid + H2O (R04441, EC 4.2.1.9). Catalysed by dihydroxy-acid dehydratase: 122579464.
Step 5: 3-Methyl-2-oxobutanoic acid => L-Valine. L-Valine + 2-Oxoglutarate <=> 3-Methyl-2-oxobutanoic acid + L-Glutamate (R01214, EC 2.6.1.42). Catalysed by branched-chain amino acid aminotransferase: 122601485, 122607720, 122607778, 122609158.
Step 6: New starting compound: 2-Oxobutanoate => (S)-2-Aceto-2-hydroxybutanoate. Pyruvate + 2-Oxobutanoate <=> (S)-2-Aceto-2-hydroxybutanoate + CO2 (R08648, EC 2.2.1.6). Catalysed by acetolactate synthase I/II/III large subunit: 122586589; acetolactate synthase I/III small subunit: 122603719, 122603840.
Step 7: (S)-2-Aceto-2-hydroxybutanoate <=> (R)-3-Hydroxy-3-methyl-2-oxopentanoate (R05069, EC 1.1.1.86). Catalysed by ketol-acid reductoisomerase: 122578356, 122593274, 122595528.
Step 8: (R)-3-Hydroxy-3-methyl-2-oxopentanoate <=> (R)-2,3-Dihydroxy-3-methylpentanoate. (R)-2,3-Dihydroxy-3-methylpentanoate + NADP+ <=> (R)-3-Hydroxy-3-methyl-2-oxopentanoate + NADPH + H+ (R05068, EC 1.1.1.86). Catalysed by ketol-acid reductoisomerase: 122578356, 122593274, 122595528.
Step 9: (R)-2,3-Dihydroxy-3-methylpentanoate => (S)-3-Methyl-2-oxopentanoic acid. (R)-2,3-Dihydroxy-3-methylpentanoate <=> (S)-3-Methyl-2-oxopentanoic acid + H2O (R05070, EC 4.2.1.9). Catalysed by dihydroxy-acid dehydratase: 122579464.
Step 10: (S)-3-Methyl-2-oxopentanoic acid => L-Isoleucine. L-Isoleucine + 2-Oxoglutarate <=> (S)-3-Methyl-2-oxopentanoic acid + L-Glutamate (R02199, EC 2.6.1.42). Catalysed by branched-chain amino acid aminotransferase: 122601485, 122607720, 122607778, 122609158.

Reaction sequence 2
Step 1: 3-Methyl-2-oxobutanoic acid + Acetyl-CoA => alpha-Isopropylmalate. alpha-Isopropylmalate + CoA <=> Acetyl-CoA + 3-Methyl-2-oxobutanoic acid + H2O (R01213, EC 2.3.3.13). Catalysed by 2-isopropylmalate synthase: 122581143, 122581840, 122581939.
Step 2: alpha-Isopropylmalate <=> (2R,3S)-3-Isopropylmalate. alpha-Isopropylmalate <=> 2-Isopropylmaleate + H2O (R03968, EC 4.2.1.33). Catalysed by 3-isopropylmalate/(R)-2-methylmalate dehydratase large subunit: 122581122, 122582682; 3-isopropylmalate/(R)-2-methylmalate dehydratase small subunit: 122598886. Then: (2R,3S)-3-Isopropylmalate <=> 2-Isopropylmaleate + H2O (R04001, EC 4.2.1.33). Catalysed by 3-isopropylmalate/(R)-2-methylmalate dehydratase large subunit: 122581122, 122582682; 3-isopropylmalate/(R)-2-methylmalate dehydratase small subunit: 122598886.
Step 3: (2R,3S)-3-Isopropylmalate => 4-Methyl-2-oxopentanoate. (2R,3S)-3-Isopropylmalate + NAD+ <=> (2S)-2-Isopropyl-3-oxosuccinate + NADH + H+ (R04426, EC 1.1.1.85). Catalysed by 3-isopropylmalate dehydrogenase: 122590085, 122599252. Then: 4-Methyl-2-oxopentanoate + CO2 <=> (2S)-2-Isopropyl-3-oxosuccinate (R01652). Non-enzymatic.

Reaction sequence 3 (genes listed for only part of it)
Step 1: Pyruvate => (R)-2-Methylmalate. Reaction R07399. No gene is listed for this step.
Step 2: (R)-2-Methylmalate => 2-Methylmaleate. (R)-2-Methylmalate <=> 2-Methylmaleate + H2O (R03896, EC 4.2.1.35). Catalysed by 3-isopropylmalate/(R)-2-methylmalate dehydratase large subunit: 122581122, 122582682; 3-isopropylmalate/(R)-2-methylmalate dehydratase small subunit: 122598886.
Step 3: 2-Methylmaleate => D-erythro-3-Methylmalate. 2-Methylmaleate + H2O <=> D-erythro-3-Methylmalate (R03898, EC 4.2.1.35). Catalysed by 3-isopropylmalate/(R)-2-methylmalate dehydratase large subunit: 122581122, 122582682; 3-isopropylmalate/(R)-2-methylmalate dehydratase small subunit: 122598886.
Step 4: D-erythro-3-Methylmalate => 2-Oxobutanoate. 2-Oxobutanoate + CO2 + NADH + H+ <=> D-erythro-3-Methylmalate + NAD+ (R00994, EC 1.1.1.85). Catalysed by 3-isopropylmalate dehydrogenase: 122590085, 122599252.

Further reactions
L-Threonine => 2-Oxobutanoate. L-Threonine <=> 2-Oxobutanoate + Ammonia (R00996, EC 4.3.1.19). Catalysed by threonine dehydratase: 122582306, 122583673, 122583674, 122602830.
L-Leucine <=> 4-Methyl-2-oxopentanoate. L-Leucine + 2-Oxoglutarate <=> 4-Methyl-2-oxopentanoate + L-Glutamate (R01090, EC 2.6.1.42). Catalysed by branched-chain amino acid aminotransferase: 122601485, 122607720, 122607778, 122609158.

This pathway is Valine, leucine and isoleucine biosynthesis - Erigeron canadensis (horseweed).
KEGG pathway ecad00290
Class: Metabolism > Amino acid metabolism

Modules complete in this genome
Valine/isoleucine biosynthesis, pyruvate => valine / 2-oxobutanoate => isoleucine (M00019)
Isoleucine biosynthesis, threonine => 2-oxobutanoate => isoleucine (M00570)
Leucine biosynthesis, 2-oxoisovalerate => 2-oxoisocaproate (M00432)
